One subsystem of AGORA2 Phocaeicola abscessus CCUG 55929, a genome-scale metabolic model of Phocaeicola abscessus CCUG 55929, version 2.01: 10 reactions and 9 genes.
Reactions are grouped by the subsystem they have in other AGORA2 strains.

reaction | equation | compartment | EC | gene rule | PMID
acetate kinase | Acetate + ATP ⇌ Acetyl phosphate + ADP | cytoplasm | 2.7.2.1 | BN102_RS06475 | -
phosphotransacetylase | Acetyl-CoA + hydrogenphosphate ⇌ Acetyl phosphate + Coenzyme A | cytoplasm | 2.3.1.8 | pta [BN102_RS06470] | -
alcohol dehydrogenase (butanol) | butanol + Nicotinamide adenine dinucleotide ⇌ Butanal + proton + Nicotinamide adenine dinucleotide - reduced | cytoplasm | 1.1.1.- | BN102_RS04915 and unknown gene | -
D-Lactate dehydrogenase irreversible | 2 Ferricytochrome c + D-lactate → 2 Ferrocytochrome C + 2 proton + Pyruvate | cytoplasm | 1.1.2.4, 1.1.2.5 | BN102_RS10240 | -
D-Lactate Dehydrogenase | D-lactate + Nicotinamide adenine dinucleotide ⇌ proton + Nicotinamide adenine dinucleotide - reduced + Pyruvate | cytoplasm | 1.1.1.28 | BN102_RS10240 | -
pyruvate formate lyase | Coenzyme A + Pyruvate → Acetyl-CoA + Formate | cytoplasm | 2.3.1.54 | hypD [BN102_RS07865] or BN102_RS07860 | -
Pyruvate-flavodoxin oxidoreductase (EC 1.2.7.-) | Acetyl-CoA + Carbon dioxide + Reduced ferredoxin ⇌ Coenzyme A + Oxidized ferredoxin + proton + Pyruvate | cytoplasm | 1.2.7.1 | nifJ [BN102_RS03930] | -
Lactaldehyde Dehydrogenase | Water + (S)-lactaldehyde + Nicotinamide adenine dinucleotide → 2 proton + L-lactate + Nicotinamide adenine dinucleotide - reduced | cytoplasm | 1.2.1.22 | aldA [BN102_RS04920] | -
D-lactate dehydrogenase | D-lactate + Ubiquinone-8 → Pyruvate + Ubiquinol-8 | cytoplasm | 1.1.2.4 | BN102_RS10240 | -
Malic Enzyme (NADP) | L-malate + Nicotinamide adenine dinucleotide phosphate → Carbon dioxide + Nicotinamide adenine dinucleotide phosphate - reduced + Pyruvate | cytoplasm | 1.1.1.40 | BN102_RS05155 | -

Subsystem: Pyruvate metabolism